RNA polymerase in Parashewanella tropica MEBiC05444

Genome GCF_004358445.1 (Gammaproteobacteria); 8 of 16 orthologous groups present.

- RpoA, DNA-directed RNA polymerase, alpha subunit/40 kD subunit (COG0202): E2H97_RS17705 (WP_121837959.1, 329 aa)
- RpoB, DNA-directed RNA polymerase, beta subunit/140 kD subunit (COG0085): E2H97_RS00510 (WP_133405306.1, 1340 aa)
- RpoC, DNA-directed RNA polymerase, beta' subunit/160 kD subunit (COG0086): E2H97_RS00515 (WP_133405307.1, 1401 aa)
- RpoD, DNA-directed RNA polymerase, sigma subunit (sigma70/sigma32) (COG0568): E2H97_RS13105 (WP_246029093.1, 305 aa), E2H97_RS14190 (WP_133407741.1, 607 aa), E2H97_RS18140 (WP_133408422.1, 287 aa)
- RpoE, DNA-directed RNA polymerase specialized sigma subunit, sigma24 family (COG1595): E2H97_RS04260 (WP_133405985.1, 175 aa), E2H97_RS05150 (WP_133406149.1, 192 aa), E2H97_RS13005 (WP_133407532.1, 187 aa), E2H97_RS13470 (WP_133407612.1, 206 aa), E2H97_RS15085 (WP_133407898.1, 177 aa), E2H97_RS15330 (WP_170308323.1, 186 aa)
- RpoN, DNA-directed RNA polymerase specialized sigma subunit, sigma54 homolog (COG1508): E2H97_RS01475 (WP_133405480.1, 493 aa)
- RpoZ, DNA-directed RNA polymerase, subunit K/omega (COG1758): E2H97_RS16940 (WP_121839600.1, 92 aa)
- FliA, DNA-directed RNA polymerase specialized sigma subunit (COG1191): E2H97_RS13415 (WP_133407601.1, 239 aa)
Not found in this genome: RpoE (COG3343), RpoEps (COG5503), RpoF (COG1460), RPB5 (COG2012), RPB7 (COG1095), RPB9 (COG1594), RPB11 (COG1761), RPC10 (COG1996)
